A KEGG organism pathway
Organism: Nitrosopumilus zosterae (Prokaryotes > Archaea > Nitrososphaerota > Nitrosopumilus)
Derived from the reference map by orthology, which does not show that the pathway is active here.

[Reactions]
D-Glucose 1-phosphate <=> D-Glucose 6-phosphate (R08639, EC 5.4.2.2). Catalysed by phosphomannomutase / phosphoglucomutase: NZOSNM25_001844.
D-Glucose 6-phosphate <=> D-Fructose 6-phosphate (R00771, EC 5.3.1.9). Catalysed by glucose/mannose-6-phosphate isomerase: NZOSNM25_001937.
D-Fructose => D-Fructose 6-phosphate. ATP + D-Fructose <=> ADP + D-Fructose 6-phosphate (R00760, EC 2.7.1.4). Catalysed by fructokinase: NZOSNM25_000210.

This pathway is Starch and sucrose metabolism - Nitrosopumilus zosterae.
KEGG pathway nzt00500
Class: Metabolism > Carbohydrate metabolism
